Organism: Ricinus communis
Source: PlantRegMap
Method: promoter scan with the factor's binding motif, no further support

Genes with the motif in their promoter (274):
27391.t000001, 27436.t000008, 27466.t000001, 27472.t000001, 27472.t000002, 27622.t000005, 27709.t000003, 27749.t000001, 27751.t000008, 27758.t000012, 27776.t000001, 27810.t000009, 27930.t000005, 27936.t000003, 27985.t000012, 27985.t000047, 28049.t000010, 28053.t000001, 28065.t000003, 28077.t000005, 28109.t000001, 28164.t000002, 28176.t000006, 28226.t000002, 28243.t000002,
28304.t000004, 28324.t000018, 28359.t000011, 28401.t000003, 28448.t000007, 28489.t000003, 28617.t000010, 28623.t000018, 28644.t000001, 28644.t000014, 28725.t000017, 28779.t000002, 28830.t000005, 28842.t000055, 28859.t000017, 28883.t000038, 28883.t000039, 28966.t000020, 29080.t000011, 29092.t000005, 29176.t000001, 29333.t000007, 29333.t000066, 29428.t000017, 29491.t000006,
29595.t000009, 29595.t000012, 29598.t000027, 29610.t000018, 29617.t000001, 29617.t000002, 29619.t000005, 29625.t000027, 29629.t000031, 29629.t000057, 29630.t000014, 29630.t000056, 29631.t000005, 29631.t000022, 29631.t000045, 29633.t000031, 29634.t000010, 29634.t000020, 29635.t000018, 29646.t000041, 29648.t000015, 29648.t000101, 29648.t000104, 29660.t000020, 29666.t000048,
29669.t000029, 29673.t000034, 29676.t000079, 29677.t000002, 29680.t000059, 29680.t000061, 29680.t000092, 29681.t000059, 29686.t000044, 29687.t000009, 29687.t000030, 29691.t000002, 29693.t000045, 29693.t000094, 29701.t000030, 29703.t000051, 29726.t000084, 29726.t000123, 29726.t000195, 29729.t000084, 29736.t000042, 29736.t000049, 29739.t000219, 29751.t000096, 29751.t000111,
29756.t000032, 29758.t000001, 29758.t000005, 29763.t000008, 29764.t000001, 29765.t000006, 29765.t000009, 29766.t000003, 29785.t000032, 29788.t000012, 29790.t000016, 29805.t000034, 29805.t000060, 29807.t000024, 29815.t000001, 29815.t000015, 29822.t000011, 29822.t000186, 29830.t000002, 29830.t000052, 29830.t000070, 29836.t000008, 29841.t000121, 29844.t000071, 29844.t000099,
29844.t000135, 29844.t000136, 29848.t000103, 29848.t000168, 29848.t000210, 29848.t000245, 29852.t000042, 29864.t000039, 29869.t000001, 29878.t000004, 29889.t000073, 29889.t000096, 29897.t000014, 29901.t000011, 29904.t000106, 29907.t000002, 29908.t000022, 29908.t000089, 29908.t000090, 29908.t000164, 29912.t000260, 29912.t000294, 29915.t000027, 29917.t000009, 29917.t000059,
29917.t000069, 29927.t000016, 29929.t000138, 29932.t000008, 29941.t000005, 29942.t000004, 29951.t000004, 29953.t000009, 29953.t000022, 29955.t000025, 29983.t000014, 29986.t000030, 29986.t000031, 29990.t000025, 29991.t000026, 30000.t000002, 30005.t000039, 30008.t000023, 30008.t000042, 30017.t000004, 30018.t000009, 30026.t000071, 30040.t000005, 30040.t000007, 30055.t000020,
30059.t000006, 30065.t000003, 30071.t000014, 30073.t000038, 30073.t000078, 30075.t000050, 30076.t000013, 30076.t000058, 30076.t000256, 30078.t000045, 30078.t000071, 30089.t000024, 30093.t000012, 30093.t000022, 30099.t000006, 30110.t000001, 30113.t000003, 30120.t000017, 30125.t000001, 30128.t000185, 30128.t000464, 30128.t000508, 30129.t000005, 30131.t000184, 30131.t000404,
30133.t000011, 30138.t000022, 30138.t000066, 30138.t000090, 30138.t000171, 30146.t000005, 30146.t000057, 30146.t000160, 30147.t000029, 30147.t000073, 30147.t000145, 30147.t000415, 30147.t000498, 30147.t000550, 30148.t000015, 30162.t000021, 30169.t000025, 30169.t000086, 30169.t000227, 30170.t000017, 30170.t000049, 30170.t000175, 30170.t000389, 30170.t000669, 30170.t000670,
30170.t000710, 30174.t000030, 30174.t000077, 30174.t000123, 30174.t000160, 30174.t000216, 30174.t000259, 30174.t000347, 30174.t000420, 30174.t000424, 30174.t000492, 30174.t000507, 30174.t000559, 30177.t000004, 30178.t000041, 30180.t000024, 30180.t000037, 30183.t000023, 30185.t000030, 30190.t000060, 30190.t000067, 30190.t000119, 30190.t000202, 30190.t000443, 30190.t000457,
30204.t000029, 30205.t000026, 30208.t000003, 30209.t000008, 30209.t000009, 30213.t000015, 30226.t000021, 30226.t000052, 30348.t000002, 31437.t000001, 31535.t000002, 33018.t000001, 33960.t000003, 34274.t000001, 35492.t000001, 37690.t000002, 37798.t000002, 44442.t000001, 48739.t000002, 49792.t000002, 50278.t000001, 55072.t000001, 57280.t000001, 58163.t000001

Regulon: 29823.t000007 targets
